Pathway: Inositol phosphate metabolism - Clavelina lepadiformis (light-bulb sea squirt)
KEGG pathway clep00562
Organism: Clavelina lepadiformis (light-bulb sea squirt) (Eukaryotes > Animals > other Chordates > Tunicates)
Genes are placed on KEGG's reference pathway by orthology. The organism may not use every step.
Only part of this genome's gene assignments is listed here.
Class: Metabolism > Carbohydrate metabolism

[Inositol phosphate metabolism, PI=> PIP2 => Ins(1,4,5)P3 => Ins(1,3,4,5)P4 (module M00130, complete in this genome)]
1. 1-Phosphatidyl-D-myo-inositol => 1-Phosphatidyl-1D-myo-inositol 4-phosphate. ATP + 1-Phosphatidyl-D-myo-inositol <=> ADP + 1-Phosphatidyl-1D-myo-inositol 4-phosphate (R03361, EC 2.7.1.67). Catalysed by phosphatidylinositol 4-kinase A: 143448359; phosphatidylinositol 4-kinase B: 143458765.
2. 1-Phosphatidyl-1D-myo-inositol 4-phosphate => 1-Phosphatidyl-D-myo-inositol 4,5-bisphosphate. ATP + 1-Phosphatidyl-1D-myo-inositol 4-phosphate <=> ADP + 1-Phosphatidyl-D-myo-inositol 4,5-bisphosphate (R03469, EC 2.7.1.68). Catalysed by 1-phosphatidylinositol-4-phosphate 5-kinase: 143451845.
3. 1-Phosphatidyl-D-myo-inositol 4,5-bisphosphate => D-myo-Inositol 1,4,5-trisphosphate. 1-Phosphatidyl-D-myo-inositol 4,5-bisphosphate + H2O <=> D-myo-Inositol 1,4,5-trisphosphate + 1,2-Diacyl-sn-glycerol (R03435, EC 3.1.4.11). Catalysed by phosphatidylinositol phospholipase C, gamma-1: 143451860.
4. D-myo-Inositol 1,4,5-trisphosphate => 1D-myo-Inositol 1,3,4,5-tetrakisphosphate. ATP + D-myo-Inositol 1,4,5-trisphosphate <=> ADP + 1D-myo-Inositol 1,3,4,5-tetrakisphosphate (R03433, EC 2.7.1.127). Catalysed by 1D-myo-inositol-triphosphate 3-kinase: 143445247.

[Inositol phosphate metabolism, Ins(1,3,4,5)P4 => Ins(1,3,4)P3 => myo-inositol (module M00131, partly present)]
1. 1D-myo-Inositol 1,3,4,5-tetrakisphosphate => 1D-myo-Inositol 1,3,4-trisphosphate. Reaction R03430.
2. 1D-myo-Inositol 1,3,4-trisphosphate => D-myo-Inositol 3,4-bisphosphate. 1D-myo-Inositol 1,3,4-trisphosphate + H2O <=> D-myo-Inositol 3,4-bisphosphate + Orthophosphate (R03427, EC 3.1.3.57). Catalysed by inositol polyphosphate 1-phosphatase: 143453335.
3. D-myo-Inositol 3,4-bisphosphate => 1D-myo-Inositol 3-phosphate. D-myo-Inositol 3,4-bisphosphate + H2O <=> 1D-myo-Inositol 3-phosphate + Orthophosphate (R04372, EC 3.1.3.66). Catalysed by inositol polyphosphate-4-phosphatase: 143452672.
4. 1D-myo-Inositol 3-phosphate => myo-Inositol. 1D-myo-Inositol 3-phosphate + H2O <=> myo-Inositol + Orthophosphate (R01187, EC 3.1.3.25). Catalysed by myo-inositol-1(or 4)-monophosphatase: 143453325.

[Inositol phosphate metabolism, Ins(1,3,4)P3 => phytate (module M00132, partly present)]
1. 1D-myo-Inositol 1,3,4-trisphosphate => 1D-myo-Inositol 1,3,4,6-tetrakisphosphate. ATP + 1D-myo-Inositol 1,3,4-trisphosphate <=> ADP + 1D-myo-Inositol 1,3,4,6-tetrakisphosphate (R03429, EC 2.7.1.159). Catalysed by inositol-1,3,4-trisphosphate 5/6-kinase / inositol-tetrakisphosphate 1-kinase: 143461972.
2. 1D-myo-Inositol 1,3,4,6-tetrakisphosphate => 1D-myo-Inositol 1,3,4,5,6-pentakisphosphate. ATP + 1D-myo-Inositol 1,3,4,6-tetrakisphosphate <=> ADP + 1D-myo-Inositol 1,3,4,5,6-pentakisphosphate (R03478, EC 2.7.1.140). Catalysed by inositol-polyphosphate multikinase: 143468288.
3. 1D-myo-Inositol 1,3,4,5,6-pentakisphosphate => Phytic acid. Reaction R05202.

[Further reactions]
1-Phosphatidyl-D-myo-inositol => Inositol 1-phosphate. 1-Phosphatidyl-D-myo-inositol + H2O <=> Inositol 1-phosphate + 1,2-Diacyl-sn-glycerol (R03332, EC 3.1.4.11). Catalysed by phosphatidylinositol phospholipase C, gamma-1: 143451860.
Inositol 1-phosphate => myo-Inositol. Inositol 1-phosphate + H2O <=> myo-Inositol + Orthophosphate (R01185, EC 3.1.3.25). Catalysed by myo-inositol-1(or 4)-monophosphatase: 143453325.
myo-Inositol <=> 2,4,6/3,5-Pentahydroxycyclohexanone. myo-Inositol + NAD+ <=> 2,4,6/3,5-Pentahydroxycyclohexanone + NADH + H+ (R01183, EC 1.1.1.18). Catalysed by myo-inositol 2-dehydrogenase / D-chiro-inositol 1-dehydrogenase: 143449258.
Glycerone phosphate => D-Glyceraldehyde 3-phosphate. D-Glyceraldehyde 3-phosphate <=> Glycerone phosphate (R01015, EC 5.3.1.1). Catalysed by triosephosphate isomerase (TIM): 143470403.
myo-Inositol => D-Glucuronate. myo-Inositol + Oxygen <=> D-Glucuronate + H2O (R01184, EC 1.13.99.1). Catalysed by inositol oxygenase: 143445840.
1-Phosphatidyl-D-myo-inositol => 1-Phosphatidyl-1D-myo-inositol 3-phosphate. ATP + 1-Phosphatidyl-D-myo-inositol <=> ADP + 1-Phosphatidyl-1D-myo-inositol 3-phosphate (R03362, EC 2.7.1.137, 2.7.1.154). Catalysed by phosphatidylinositol 3-kinase: 143460321; phosphatidylinositol-4-phosphate 3-kinase: 143469999.
1-Phosphatidyl-1D-myo-inositol 3-phosphate => 1-Phosphatidyl-D-myo-inositol. 1-Phosphatidyl-1D-myo-inositol 3-phosphate + H2O <=> 1-Phosphatidyl-D-myo-inositol + Orthophosphate (R03363, EC 3.1.3.67). Catalysed by phosphatidylinositol-3,4,5-trisphosphate 3-phosphatase and dual-specificity protein phosphatase PTEN: 143451208.
Phosphatidylinositol-3,4,5-trisphosphate => 1-Phosphatidyl-D-myo-inositol 4,5-bisphosphate. Phosphatidylinositol-3,4,5-trisphosphate + H2O <=> 1-Phosphatidyl-D-myo-inositol 4,5-bisphosphate + Orthophosphate (R04513, EC 3.1.3.67). Catalysed by phosphatidylinositol-3,4,5-trisphosphate 3-phosphatase and dual-specificity protein phosphatase PTEN: 143451208.
1-Phosphatidyl-D-myo-inositol 4,5-bisphosphate => 1-Phosphatidyl-1D-myo-inositol 4-phosphate. 1-Phosphatidyl-D-myo-inositol 4,5-bisphosphate + H2O <=> 1-Phosphatidyl-1D-myo-inositol 4-phosphate + Orthophosphate (R04404, EC 3.1.3.36). Catalysed by inositol polyphosphate 5-phosphatase INPP5B/F: 143464943; inositol polyphosphate 5-phosphatase INPP5E: 143465808.
1-Phosphatidyl-1D-myo-inositol 4-phosphate => 1-Phosphatidyl-1D-myo-inositol 3,4-bisphosphate. ATP + 1-Phosphatidyl-1D-myo-inositol 4-phosphate <=> ADP + 1-Phosphatidyl-1D-myo-inositol 3,4-bisphosphate (R05795, EC 2.7.1.154). Catalysed by phosphatidylinositol-4-phosphate 3-kinase: 143469999.
1-Phosphatidyl-1D-myo-inositol 3,4-bisphosphate => 1-Phosphatidyl-1D-myo-inositol 3-phosphate. 1-Phosphatidyl-1D-myo-inositol 3,4-bisphosphate + H2O <=> 1-Phosphatidyl-1D-myo-inositol 3-phosphate + Orthophosphate (R07299, EC 3.1.3.66). Catalysed by inositol polyphosphate-4-phosphatase: 143452672.
1-Phosphatidyl-1D-myo-inositol 3,5-bisphosphate => 1-Phosphatidyl-1D-myo-inositol 5-phosphate. 1-Phosphatidyl-1D-myo-inositol 3,5-bisphosphate + H2O <=> 1-Phosphatidyl-1D-myo-inositol 5-phosphate + Orthophosphate (R10928, EC 3.1.3.95). Catalysed by myotubularin-related protein 1/2: 143452696; myotubularin-related protein 14: 143469024.
1-Phosphatidyl-1D-myo-inositol 5-phosphate => 1-Phosphatidyl-D-myo-inositol 4,5-bisphosphate. ATP + 1-Phosphatidyl-1D-myo-inositol 5-phosphate <=> ADP + 1-Phosphatidyl-D-myo-inositol 4,5-bisphosphate (R05803, EC 2.7.1.149). Catalysed by 1-phosphatidylinositol-5-phosphate 4-kinase: 143451538.
1-Phosphatidyl-D-myo-inositol 4,5-bisphosphate => Phosphatidylinositol-3,4,5-trisphosphate. ATP + 1-Phosphatidyl-D-myo-inositol 4,5-bisphosphate <=> ADP + Phosphatidylinositol-3,4,5-trisphosphate (R04545, EC 2.7.1.153). Catalysed by phosphatidylinositol-4,5-bisphosphate 3-kinase catalytic subunit alpha/beta/delta: 143449262.
Phosphatidylinositol-3,4,5-trisphosphate => 1-Phosphatidyl-1D-myo-inositol 3,4-bisphosphate. Phosphatidylinositol-3,4,5-trisphosphate + H2O <=> 1-Phosphatidyl-1D-myo-inositol 3,4-bisphosphate + Orthophosphate (R09827, EC 3.1.3.36, 3.1.3.86). Catalysed by inositol polyphosphate 5-phosphatase INPP5B/F: 143464943; phosphatidylinositol-3,4,5-trisphosphate 5-phosphatase 2: 143448344; inositol polyphosphate 5-phosphatase INPP5E: 143465808.
1-Phosphatidyl-1D-myo-inositol 3,5-bisphosphate => 1-Phosphatidyl-1D-myo-inositol 3-phosphate. 1-Phosphatidyl-1D-myo-inositol 3,5-bisphosphate + H2O <=> 1-Phosphatidyl-1D-myo-inositol 3-phosphate + Orthophosphate (R12124, EC 3.1.3.-). Catalysed by phosphatidylinositol 3,5-bisphosphate 5-phosphatase: 143460264.
1-Phosphatidyl-1D-myo-inositol 4-phosphate => 1-Phosphatidyl-D-myo-inositol. 1-Phosphatidyl-1D-myo-inositol 4-phosphate + H2O <=> 1-Phosphatidyl-D-myo-inositol + Orthophosphate (R11680, EC 3.1.3.-). Catalysed by phosphatidylinositol 4-phosphatase: 143460381.
1D-myo-Inositol 1,4-bisphosphate => myo-Inositol 4-phosphate. 1D-myo-Inositol 1,4-bisphosphate + H2O <=> myo-Inositol 4-phosphate + Orthophosphate (R03393, EC 3.1.3.57). Catalysed by inositol polyphosphate 1-phosphatase: 143453335.
myo-Inositol 4-phosphate => myo-Inositol. myo-Inositol 4-phosphate + H2O <=> myo-Inositol + Orthophosphate (R01186, EC 3.1.3.25). Catalysed by myo-inositol-1(or 4)-monophosphatase: 143453325.
D-myo-Inositol 1,4,5-trisphosphate => 1D-myo-Inositol 1,4,5,6-tetrakisphosphate. ATP + D-myo-Inositol 1,4,5-trisphosphate <=> ADP + 1D-myo-Inositol 1,4,5,6-tetrakisphosphate (R05800, EC 2.7.1.151). Catalysed by inositol-polyphosphate multikinase: 143468288.
1D-myo-Inositol 1,4,5,6-tetrakisphosphate => 1D-myo-Inositol 1,3,4,5,6-pentakisphosphate. ATP + 1D-myo-Inositol 1,4,5,6-tetrakisphosphate <=> ADP + 1D-myo-Inositol 1,3,4,5,6-pentakisphosphate (R05801, EC 2.7.1.151). Catalysed by inositol-polyphosphate multikinase: 143468288.
1D-myo-Inositol 1,3,4,5-tetrakisphosphate => D-myo-Inositol 1,4,5-trisphosphate. 1D-myo-Inositol 1,3,4,5-tetrakisphosphate + H2O <=> D-myo-Inositol 1,4,5-trisphosphate + Orthophosphate (R03434, EC 3.1.3.62). Catalysed by multiple inositol-polyphosphate phosphatase / 2,3-bisphosphoglycerate 3-phosphatase: 143453540.
1D-myo-Inositol 1,3,4-trisphosphate => 1D-myo-Inositol 1,3,4,5-tetrakisphosphate. ATP + 1D-myo-Inositol 1,3,4-trisphosphate <=> ADP + 1D-myo-Inositol 1,3,4,5-tetrakisphosphate (R03428, EC 2.7.1.159). Catalysed by inositol-1,3,4-trisphosphate 5/6-kinase / inositol-tetrakisphosphate 1-kinase: 143461972.
Phytic acid => 1-Diphosinositol pentakisphosphate. ATP + Phytic acid <=> ADP + 1-Diphosinositol pentakisphosphate (R05799, EC 2.7.4.24). Catalysed by inositol-hexakisphosphate/diphosphoinositol-pentakisphosphate 1-kinase: 143446127.
1-Diphosinositol pentakisphosphate => 1D-myo-Inositol 1,5-bis(diphosphate) 2,3,4,6-tetrakisphosphate. ATP + 1-Diphosinositol pentakisphosphate <=> ADP + 1D-myo-Inositol 1,5-bis(diphosphate) 2,3,4,6-tetrakisphosphate (R10548, EC 2.7.4.21). Catalysed by inositol-hexakisphosphate 5-kinase: 143470109.
Phytic acid => 5-PP-InsP5. ATP + Phytic acid <=> ADP + 5-PP-InsP5 (R09087, EC 2.7.4.21). Catalysed by inositol-hexakisphosphate 5-kinase: 143470109.
5-PP-InsP5 => 1D-myo-Inositol 1,5-bis(diphosphate) 2,3,4,6-tetrakisphosphate. ATP + 5-PP-InsP5 <=> ADP + 1D-myo-Inositol 1,5-bis(diphosphate) 2,3,4,6-tetrakisphosphate (R08964, EC 2.7.4.24). Catalysed by inositol-hexakisphosphate/diphosphoinositol-pentakisphosphate 1-kinase: 143446127.
1D-myo-Inositol 3,4,5,6-tetrakisphosphate <=> 1D-myo-Inositol 1,3,4,5,6-pentakisphosphate. ATP + 1D-myo-Inositol 3,4,5,6-tetrakisphosphate <=> ADP + 1D-myo-Inositol 1,3,4,5,6-pentakisphosphate (R03479, EC 2.7.1.134). Catalysed by inositol-1,3,4-trisphosphate 5/6-kinase / inositol-tetrakisphosphate 1-kinase: 143461972.
1D-chiro-Inositol <=> 1-Keto-D-chiro-inositol. 1D-chiro-Inositol + NAD+ <=> 1-Keto-D-chiro-inositol + NADH + H+ (R09951, EC 1.1.1.369). Catalysed by myo-inositol 2-dehydrogenase / D-chiro-inositol 1-dehydrogenase: 143449258.

[Modules complete in this genome]
Inositol phosphate metabolism, PI=> PIP2 => Ins(1,4,5)P3 => Ins(1,3,4,5)P4 (M00130)
